Reactions with no subsystem in Enterococcus malodoratus ATCC 43197
Subsystem of EMBL GEMs Enterococcus malodoratus ATCC 43197, a genome-scale metabolic model of Enterococcus malodoratus ATCC 43197. It holds 19 reactions and 15 genes.

- Acetaldehyde + H+ + Nicotinamide adenine dinucleotide phosphate - reduced => Ethanol + Nicotinamide adenine dinucleotide phosphate in the cytosol. Alcohol dehydrogenase (ethanol, NADP) (EC 1.1.1.71), encoded by WP_010740259.1.
- Oxidized glutathione + 2 H2O <=> 2 Reduced glutathione + Hydrogen peroxide in the extracellular space. Glutathione peroxidase, encoded by PGP85_RS13690.
- 2-Hydroxyhepta-2-4-dienedioate <=> 2-Oxohept-3-ene-1,7-dioate in the cytosol. 2-hydroxyhepta-2,4-diene-1,7-dioate isomerase, no gene assigned.
- 5-Formamido-1-(5-phospho-D-ribosyl)imidazole-4-carboxamide => H2O + IMP in the cytosol. IMP cyclohydrolase (EC 3.5.4.10), encoded by purH.
- (S)-2-Acetolactate + H+ + Nicotinamide adenine dinucleotide phosphate - reduced => (R)-2,3-Dihydroxy-3-methylbutanoate + Nicotinamide adenine dinucleotide phosphate in the cytosol. Acetohydroxy acid isomeroreductase (EC 1.1.1.86), encoded by ilvC.
- Nicotinate D-ribonucleotide + Diphosphate <=> H+ + Nicotinate + 5-Phospho-alpha-D-ribose 1-diphosphate in the cytosol. Nicotinate phosphoribosyltransferase, encoded by PGP85_RS06250.
- H+ + Nicotinamide adenine dinucleotide - reduced + O2 => Hydrogen peroxide + Nicotinamide adenine dinucleotide in the cytosol. NADH oxidase (EC 1.6.3.3), encoded by WP_010739251.1 and PGP85_RS04425.
- 3-Phospho-D-glycerate <=> D-Glycerate 2-phosphate in the cytosol. Phosphoglycerate mutase (EC 5.4.2.12), encoded by PGP85_RS05080.
- 2 Reduced glutathione + S-Sulfo-L-cysteine <=> L-Cysteine + Oxidized glutathione + H+ + Sulfite in the cytosol. SCYSSL, no gene assigned.
- L-Cysteine + H+ + Nicotinamide adenine dinucleotide phosphate - reduced => L-Alanine + Hydrogen sulfide + Nicotinamide adenine dinucleotide phosphate in the cytosol. Cysteine lyase (nadph), encoded by WP_010741935.1.
- 0.000215957 10-Formyltetrahydrofolate + 0.497466 L-Alanine + 0.000215957 S-Adenosyl-L-methionine + 0.286451 L-Arginine + 0.233442 L-Asparagine + 0.233442 L-Aspartate + 52.4155 ATP + 0.00504062 Calcium + 0.00504062 Chloride + 0.000557809 Coenzyme A + 9.68419e-05 Co2+ + 0.129292 CTP + 0.000686609 Cu2+ + 0.0886878 L-Cysteine + 0.0253397 DATP + 0.0261638 DCTP + 0.0261638 DGTP + 0.0253397 DTTP + 0.000215957 Flavin adenine dinucleotide oxidized + 0.00650293 Fe2+ + 0.00756142 Fe3+ + 0.254849 L-Glutamine + 0.254849 L-Glutamate + 0.59329 Glycine + 0.208303 GTP + 47.0666 H2O + 0.0917461 L-Histidine + 0.281354 L-Isoleucine + 0.189029 Potassium + 0.436303 L-Leucine + 0.332324 L-Lysine + 0.148832 L-Methionine + 0.00840103 Magnesium + 0.000215957 5,10-Methylenetetrahydrofolate + 0.000669178 Mn2+ + 9.68419e-05 Menaquinol 8 + 0.00177318 Nicotinamide adenine dinucleotide + 0.000432883 Nicotinamide adenine dinucleotide phosphate + 0.179414 L-Phenylalanine + 0.214074 L-Proline + 0.000215957 Pyridoxal 5'-phosphate + 0.000215957 Riboflavin + 0.208977 L-Serine + 0.004201 Sulfate + 0.000215957 5,6,7,8-Tetrahydrofolate + 0.000215957 Thiamine diphosphate + 0.245675 L-Threonine + 0.0550478 L-Tryptophan + 0.133541 L-Tyrosine + 0.0968419 Undecaprenyl-diphospho-N-acetylmuramoyl-(N-acetylglucosamine)-L-ala-D-glu-meso-2,6-diaminopimeloyl-D-ala-D-ala + 0.139553 UTP + 0.409798 L-Valine + 0.000330231 Zinc => 52.2462 ADP + 52.2462 H+ + 52.242 Phosphate + 0.749462 Diphosphate in the cytosol. Biomass reaction, no gene assigned.
- L-Cysteine + O-Succinyl-L-homoserine => H+ + Succinate + L Cystathionine in the cytosol. O succinylhomoserine lyase  L cysteine, encoded by WP_010742163.1.
- H2O + L Cystathionine => 2-Oxobutanoate + L-Cysteine + Ammonium in the cytosol. Cystathionine g lyase, encoded by WP_010742032.1.
- H2O + L Cystathionine => L-Homocysteine + Ammonium + Pyruvate in the cytosol. Cystathionine b lyase, encoded by WP_010742032.1.
- L-Homocysteine + L-Serine => H2O + L Cystathionine in the cytosol. Cystathionine b synthase, no gene assigned.
- Coenzyme A + Pyruvate + Ferredoxin (oxidized form 4:2) <=> Acetyl-CoA + CO2 + H+ + Ferredoxin (reduced form 4:2) in the cytosol. Pyruvate synthase, encoded by WP_010739001.1.
- Acetoacetyl-CoA + Acetyl-CoA + H2O => Coenzyme A + H+ + Hydroxymethylglutaryl CoA in the cytosol. Hydroxymethylglutaryl CoA synthase (ir) (EC 2.3.3.10), encoded by WP_010739790.1.
- 2 H+ + 2 Nicotinamide adenine dinucleotide phosphate - reduced + Hydroxymethylglutaryl CoA => Coenzyme A + 2 Nicotinamide adenine dinucleotide phosphate + R Mevalonate in the cytosol. Hydroxymethylglutaryl CoA reductase (ir) (EC 1.1.1.34), encoded by WP_010739789.1.
- H+ + Nicotinamide adenine dinucleotide - reduced + 2 Nicotinamide adenine dinucleotide phosphate + Ferredoxin (reduced form 4:2) => Nicotinamide adenine dinucleotide + 2 Nicotinamide adenine dinucleotide phosphate - reduced + Ferredoxin (oxidized form 4:2) in the cytosol. Ferredoxin : nadp reductase, encoded by WP_010739112.1.

Genes: WP_010740259.1, WP_010741935.1, WP_010742032.1, WP_010739112.1, PGP85_RS13690, WP_010739789.1, WP_010739790.1, purH, ilvC, PGP85_RS06250, WP_010739251.1, PGP85_RS04425, PGP85_RS05080, WP_010739001.1, WP_010742163.1